Pathway: Homologous recombination - Streptomyces hygroscopicus subsp. jinggangensis TL01
KEGG pathway sho03440
Organism: Streptomyces hygroscopicus subsp. jinggangensis TL01 (Prokaryotes > Bacteria > Actinomycetota > Streptomyces)
Derived from the reference map by orthology, which does not show that the pathway is active here.
Class: Genetic Information Processing > Replication and repair

[Genes]
  SHJGH_3957: single-strand DNA-binding protein [K03111]
  SHJGH_4928: single-strand DNA-binding protein [K03111]
  SHJGH_4958: recombination protein F [K03629]
  SHJGH_3750: DNA repair protein RecO [K03584]
  SHJGH_5169: recombination protein RecR [K06187]
  SHJGH_6617: recombinase
  SHJGH_3241: DNA polymerase I [K02335; EC 2.7.7.7]
  SHJGH_2707: holliday junction DNA helicase [K03550]
  SHJGH_2706: holliday junction DNA helicase [K03551; EC 5.6.2.4]
  SHJGH_2708: holliday junction resolvase [K01159; EC 3.1.21.10]
  SHJGH_6443: ATP-dependent DNA helicase [K03655; EC 5.6.2.4]
  SHJGH_4004: deoxyribonuclease [K03581; EC 3.1.11.5]
  SHJGH_3307: DNA polymerase III subunit alpha [K02337; EC 2.7.7.7]
  SHJGH_4956: DNA polymerase III subunit beta [K02338; EC 2.7.7.7]
  SHJGH_5933: DNA polymerase III subunit beta [K02338; EC 2.7.7.7]
  SHJGH_4789: DNA polymerase III subunits gamma and tau [K02343; EC 2.7.7.7]
  SHJGH_3821: DNA-binding protein [K02340; EC 2.7.7.7]
  SHJGH_5233: DNA polymerase III subunit delta' [K02341; EC 2.7.7.7]
  SHJGH_2722: DNA polymerase III subunit epsilon [K02342; EC 2.7.7.7]
  SHJGH_3048: DNA polymerase III subunit epsilon [K02342; EC 2.7.7.7]
  SHJGH_6926: DNA polymerase III subunit epsilon [K02342; EC 2.7.7.7]
  SHJGH_2664: primosome assembly protein PriA [K04066; EC 5.6.2.4]
